Organism: Arenimonas fontis. Proteins placed by automatic annotation (unreviewed entries).

Sub-pathway: chorismate from D-erythrose 4-phosphate and phosphoenolpyruvate
Step 2 of 7: 3-dehydroquinate synthase (EC 4.2.3.4). Genes: aroB (F0415_04445, A0A5B2ZAP9)
  7-phospho-2-dehydro-3-deoxy-D-arabino-heptonate = 3-dehydroquinate + phosphate [RHEA:21968]
Step 3 of 7: 3-dehydroquinate dehydratase (EC 4.2.1.10). Genes: aroQ (F0415_09815, A0A5B2ZA04)
  3-dehydroquinate = 3-dehydroshikimate + H2O [RHEA:21096]
Step 4 of 7: shikimate dehydrogenase (NADP(+)) (EC 1.1.1.25). Genes: aroE (F0415_08270, A0A5B2ZBX3)
  shikimate + NADP(+) = 3-dehydroshikimate + NADPH + H(+) [RHEA:17737]
Step 5 of 7: shikimate kinase (EC 2.7.1.71). Genes: aroK (F0415_04440, A0A5B2ZB45)
  shikimate + ATP = 3-phosphoshikimate + ADP + H(+) [RHEA:13121]
Step 6 of 7: 3-phosphoshikimate 1-carboxyvinyltransferase (EC 2.5.1.19). Genes: aroA (F0415_00340, A0A5B2ZD88)
  3-phosphoshikimate + phosphoenolpyruvate = 5-O-(1-carboxyvinyl)-3-phosphoshikimate + phosphate [RHEA:21256]
Step 7 of 7: chorismate synthase (EC 4.2.3.5). Genes: aroC (F0415_01565, A0A5B2ZG31)
  5-O-(1-carboxyvinyl)-3-phosphoshikimate = chorismate + phosphate [RHEA:21020]

Pathway: chorismate biosynthesis (metabolic intermediate biosynthesis) in Arenimonas fontis.
